Cell wall organisation > hemicellulose > xyloglucan > modification and degradation > 1,2-alpha-fucosidase
Panicum hallii, MapMan bin assignment (PLAZA 5.0)

Identifier: 21.2.1.2.3
Parent bin: Cell wall organisation > hemicellulose > xyloglucan > modification and degradation

Genes assigned to this bin (2):
- Pahal.9G339900
- Pahal.6G096600
